Pathway: Hormone signaling - Pollicipes pollicipes (gooseneck barnacle)
KEGG pathway ppoi04081
Organism: Pollicipes pollicipes (gooseneck barnacle) (Eukaryotes > Animals > other Arthropods > Crustaceans)
Projected from a reference pathway through KEGG orthologs, so not all of it need apply to this organism.
Class: Environmental Information Processing > Signaling molecules and interaction

Interactions and regulation (reference wiring, genes placed by orthology):
* 119105505 [TRHR] activates Gbeta5/119109329 [GNAQ]/119111956 [GNAQ].
* Gbeta5/119109329 [GNAQ]/119111956 [GNAQ] activates 119091733 [PLCB].
* Urodilatin activates 119098180 [NPR1].
* 119098180 [NPR1] activates 3',5'-Cyclic GMP.
* 3',5'-Cyclic GMP activates 119097726 [PRKG1] group (119097726 [PRKG1], 119101854 [PRKG1], 119101965 [PRKG1], 119102078 [PRKG1]).
* 119097217 [CRHR1] activates Gbeta5/119109329 [GNAQ]/119111956 [GNAQ], Gbeta5 group (Gbeta5, 119099350 [GNAI], 119099170 [GNAO], 119105674 [GNAO]) and Gbeta5/119106308 [GNAS].
* Gbeta5/119106308 [GNAS] activates Ac3 group (Ac3, 119109966 [ADCY1], 119089388 [ADCY2], 119096346 [ADCY5], 119099816 [ADCY8], 119108067 [ADCY9], 119108069 [ADCY9]).
* Ac3 group activates 3',5'-Cyclic AMP.
* 3',5'-Cyclic AMP activates 119091343 [PKA]/119107483 [PKA].
* Gbeta5 group inhibits Ac3 group.
* L-Noradrenaline/L-Adrenaline activates 119110140 [ADRA1A]/119097948 [ADRA1B], 119111090 [ADRA2A]/119098905 [ADRA2C] and 119090140 [ADRB1].
* 119090140 [ADRB1] activates Gbeta5/119106308 [GNAS] and Gbeta5 group.
* 119111090 [ADRA2A]/119098905 [ADRA2C] activates Gbeta5 group.
* 119110140 [ADRA1A]/119097948 [ADRA1B] activates Gbeta5/119109329 [GNAQ]/119111956 [GNAQ].
* 119105469 [HCRTR2] activates Gbeta5/119109329 [GNAQ]/119111956 [GNAQ] and Gbeta5/119106308 [GNAS].
* 119089874 [PRLHR] activates Gbeta5/119109329 [GNAQ]/119111956 [GNAQ] and Gbeta5 group.
* Dopamine activates 119100123 [DRD1]/119100124 [DRD1], Dop2R and the complex of 119100123 [DRD1]/119100124 [DRD1] + Dop2R.
* Dop2R activates Gbeta5 group.
* 119100123 [DRD1]/119100124 [DRD1] activates Gbeta5/119106308 [GNAS].
* 119100123 [DRD1]/119100124 [DRD1] activates Gbeta5/119109329 [GNAQ]/119111956 [GNAQ].
* 119100123 [DRD1]/119100124 [DRD1] binds Dop2R.
* Gbeta5 group activates 119099496 [NOS1].
* 119105433 [OXTR] activates Gbeta5/119109329 [GNAQ]/119111956 [GNAQ].
* 119107572 [INS] activates 119103263 [INSR].
* 119103263 [INSR] activates chico.
* chico activates Pi3K92E group (Pi3K92E, Pi3K21B, 119096610 [PIK3CA_B_D], 119096930 [PIK3CA_B_D]).
* hop activates Stat92E.
* 119107261 [LHCGR] activates Gbeta5/119106308 [GNAS] and Gbeta5/119109329 [GNAQ]/119111956 [GNAQ].
* 3',5'-Cyclic AMP activates Epac.
* Gbeta5/119095636 [GNA13] activates 119091742 [RHOA]/119096712 [RHOA]/119107669 [RHOA].
* Triiodothyronine activates 119096436 [ITGAV].
* 119096436 [ITGAV] activates 119091733 [PLCB] and 119098460 [SRC]/119098693 [SRC].
* Thyroxine activates 119096436 [ITGAV].
* 119098460 [SRC]/119098693 [SRC] activates Pi3K92E group.
* 119108034 [PTH1R] activates Gbeta5/119109329 [GNAQ]/119111956 [GNAQ] and Gbeta5/119106308 [GNAS].

Genes:
* 119096610: LOW QUALITY PROTEIN: phosphatidylinositol 4,5-bisphosphate 3-kinase catalytic subunit alpha isoform-like [K00922; EC 2.7.1.153]
* 119096930: phosphatidylinositol 4,5-bisphosphate 3-kinase catalytic subunit alpha isoform-like isoform X1 [K00922; EC 2.7.1.153]
* Pi3K92E (119106305): phosphatidylinositol 4,5-bisphosphate 3-kinase catalytic subunit beta isoform-like [K00922; EC 2.7.1.153]
* Pi3K21B (119110593): phosphoinositide-3-kinase regulatory subunit alpha/beta/delta [K02649]
* 119110140: adrenergic receptor alpha-1A [K04135]
* 119097948: alpha-1A adrenergic receptor-like [K04136]
* 119111090: adrenergic receptor alpha-2A [K04138]
* 119098905: adrenergic receptor alpha-2C [K04140]
* 119090140: adrenergic receptor beta-1 [K04141]
* 119100123: dopamine receptor 1-like [K04144]
* 119100124: dopamine receptor 1-like [K04144]
* Dop2R (119094410): dopamine receptor D2 [K04145]
* 119105433: oxytocin receptor [K04229]
* 119105469: orexin receptor type 2-like [K04239]
* 119107261: lutropin-choriogonadotropic hormone receptor [K04248]
* 119105505: LOW QUALITY PROTEIN: thyrotropin-releasing hormone receptor-like [K04282]
* 119089874: prolactin releasing hormone receptor [K04314]
* 119091343: cAMP-dependent protein kinase catalytic subunit 1 isoform X1 [K04345; EC 2.7.11.11]
* 119107483: cAMP-dependent protein kinase catalytic subunit 1-like isoform X1 [K04345; EC 2.7.11.11]
* Epac (119096759): Rap guanine nucleotide exchange factor 4 [K04351]
* hop (119099956): tyrosine-protein kinase JAK2-like [K04447; EC 2.7.10.2]
* 119091742: ras-like GTP-binding protein Rho1 [K04513]
* 119096712: rho-related GTP-binding protein RhoA-A-like [K04513]
* 119107669: ras-like GTP-binding protein Rho1 [K04513]
* 119107572: insulin-like [K04526]
* 119103263: insulin receptor-like isoform X1 [K04527; EC 2.7.10.1]
* 119099170: guanine nucleotide-binding protein G(o) subunit alpha-like [K04534]
* 119105674: guanine nucleotide-binding protein G(o) subunit alpha [K04534]
* Gbeta5 (119103467): guanine nucleotide-binding protein subunit beta-5 [K04539]
* 119097217: corticotropin-releasing factor receptor 1-like [K04578]
* 119108034: secretin receptor-like [K04585]
* 119099350: LOW QUALITY PROTEIN: guanine nucleotide-binding protein G(i) subunit alpha-like [K04630]
* 119106308: guanine nucleotide-binding protein G(s) subunit alpha [K04632]
* 119109329: guanine nucleotide-binding protein G(q) subunit alpha-like isoform X1 [K04634]
* 119111956: guanine nucleotide-binding protein G(q) subunit alpha isoform X1 [K04634]
* 119095636: guanine nucleotide-binding protein subunit alpha-13 [K04639]
* 119105872: activin receptor type-1-like [K04675; EC 2.7.11.30]
* 119092023: protein mothers against dpp-like [K04676]
* 119090434: arginine vasopressin [K05242]
* 119098460: tyrosine-protein kinase Src64B-like isoform X1 [K05704; EC 2.7.10.2]
* 119098693: tyrosine-protein kinase Src64B-like isoform X1 [K05704; EC 2.7.10.2]
* 119091733: LOW QUALITY PROTEIN: 1-phosphatidylinositol 4,5-bisphosphate phosphodiesterase classes I and II-like [K05858; EC 3.1.4.11]
* 119096436: integrin alpha pat-2-like [K06487]
* chico (119100198): insulin receptor substrate 2 [K07187]
* 119107184: adiponectin receptor protein-like [K07297]
* Lkb1 (119113145): serine/threonine-protein kinase STK11-like [K07298; EC 2.7.11.1]
* 119097726: cGMP-dependent protein kinase, isozyme 1-like [K07376; EC 2.7.11.12]
* 119101854: cGMP-dependent protein kinase, isozyme 2 forms cD5/T2-like [K07376; EC 2.7.11.12]
* 119101965: cGMP-dependent protein kinase, isozyme 2 forms cD5/T2-like [K07376; EC 2.7.11.12]
* 119102078: LOW QUALITY PROTEIN: cGMP-dependent protein kinase, isozyme 2 forms cD5/T2-like [K07376; EC 2.7.11.12]
* 119109966: Ca(2+)/calmodulin-responsive adenylate cyclase-like [K08041; EC 4.6.1.1]
* 119089388: adenylate cyclase type 2-like [K08042; EC 4.6.1.1]
* Ac3 (119096083): adenylate cyclase type 3-like [K08043; EC 4.6.1.1]
* 119096346: adenylate cyclase type 5-like isoform X1 [K08045; EC 4.6.1.1]
* 119099816: adenylate cyclase type 8-like [K08048; EC 4.6.1.1]
* 119108067: adenylate cyclase type 9-like [K08049; EC 4.6.1.1]
* 119108069: adenylate cyclase type 9-like [K08049; EC 4.6.1.1]
* Stat92E (119111901): signal transducer and activator of transcription 5B [K11224]
* 119098180: LOW QUALITY PROTEIN: atrial natriuretic peptide receptor 1-like [K12323; EC 4.6.1.2]
* 119099496: nitric oxide synthase-like protein [K13240; EC 1.14.13.39]
* 119105812: bone morphogenetic protein receptor type-1A-like [K13578; EC 2.7.11.30]
* 119106880: bone morphogenetic protein receptor type-1B-like [K13578; EC 2.7.11.30]
* 119109791: solute carrier family 40 (iron-regulated transporter), member 1 [K14685]
